# Ascorbate and aldarate metabolism - Pseudomyxococcus hansupus
KEGG pathway mym00053
Organism: Pseudomyxococcus hansupus (Prokaryotes > Bacteria > Myxococcota > Pseudomyxococcus)
The steps and any description are KEGG's general ones. This genome's genes are matched to them by orthology.
Class: Metabolism > Carbohydrate metabolism

[UDP-GlcA/GalA biosynthesis, UDP-Glc => UDP-GlcA => UDP-GalA (module M00999, complete in this genome)]
1) UDP-glucose => UDP-glucuronate. UDP-glucose + H2O + 2 NAD+ <=> UDP-glucuronate + 2 NADH + 2 H+ (R00286, EC 1.1.1.22). Catalysed by UDPglucose 6-dehydrogenase: A176_005920.
2) UDP-glucuronate <=> UDP-D-galacturonate (R01385, EC 5.1.3.6). Catalysed by UDP-glucuronate 4-epimerase: A176_002926.

[Further reactions]
- D-Glucuronolactone <=> D-Glucarate. D-Glucuronolactone + NAD+ + 2 H2O <=> D-Glucarate + NADH + H+ (R02957, EC 1.2.1.3). Catalysed by aldehyde dehydrogenase (NAD+): A176_006381, A176_006382.
- 2,5-Dioxopentanoate <=> 2-Oxoglutarate. 2,5-Dioxopentanoate + NADP+ + H2O <=> 2-Oxoglutarate + NADPH + H+ (R00264, EC 1.2.1.3). Catalysed by aldehyde dehydrogenase (NAD+): A176_006381, A176_006382.

[Compounds on the reference map, across all species]
Pyruvate; 2-Oxoglutarate; UDP-glucose; Ascorbate; GDP-mannose; myo-Inositol; UDP-glucuronate; D-Glucuronate; D-Arabinose; D-Xylulose 5-phosphate; L-Arabinose; D-Galacturonate; 2,5-Dioxopentanoate; L-Arabinonate; D-Tagaturonate; UDP-D-galacturonate; 3-Dehydro-L-gulonate; D-Arabinono-1,4-lactone; 5-Dehydro-4-deoxy-D-glucarate; 2-Dehydro-3-deoxy-L-arabinonate; L-Gulonate; D-Glucarate; D-Arabinonate; D-Galactarate; L-Gulono-1,4-lactone; Monodehydroascorbate; L-Ribulose 5-phosphate; L-Arabinono-1,4-lactone; L-Galactono-1,4-lactone; 2-Hydroxy-3-oxopropanoate; Threonate; L-Galactose; GDP-L-galactose; D-Glucuronolactone; beta-D-Glucuronoside; 3-Dehydro-L-threonate; L-xylo-Hexulonolactone; L-Xylulose 5-phosphate; 2-Dehydro-3-deoxy-D-xylonate; 2-Dehydro-3-deoxy-D-glucarate; 1-Phospho-alpha-D-galacturonate; (4R,5S)-4,5,6-Trihydroxy-2,3-dioxohexanoate; D-Glucuronate 1-phosphate; L-Xylonate; L-Lyxonate; Dehydroascorbate; Dehydro-D-arabinono-1,4-lactone; 3-Dehydro-L-gulonate 6-phosphate; L-Gulose; L-Gulose 1-phosphate; GDP-L-gulose; beta-L-Galactose 1-phosphate; L-Galactonate; L-Ascorbate 6-phosphate; D-Galactaro-1,5-lactone; D-Galactaro-1,4-lactone; L-Galactono-1,5-lactone

[Modules complete in this genome]
- UDP-GlcA/GalA biosynthesis, UDP-Glc => UDP-GlcA => UDP-GalA (M00999)

[Related pathways]
- Citrate cycle (TCA cycle); Pentose and glucuronate interconversions; Fructose and mannose metabolism; Amino sugar and nucleotide sugar metabolism; Glyoxylate and dicarboxylate metabolism
